Acetyl-CoA biosynthesis in Pseudarthrobacter equi

Class: Metabolic intermediate biosynthesis. Proteins placed by automatic annotation (unreviewed entries).

Sub-pathway: acetyl-CoA from acetate
Step 1 of 2: acetate kinase (EC 2.7.2.1). Genes: ackA (SAMN04489743_3483, A0A1H2B7G8)
  acetate + ATP = acetyl phosphate + ADP [RHEA:11352]
Step 2 of 2: phosphate acetyltransferase (EC 2.3.1.8). Genes: SAMN04489743_3485 (A0A1H2B7C4)
  acetyl-CoA + phosphate = acetyl phosphate + CoA [RHEA:19521]
